Betalain biosynthesis in Branchiostoma floridae
Subsystem of Path2Models BMID000000140258, a genome-scale metabolic model of Branchiostoma floridae. It holds 4 reactions and 6 genes.
The model assigns no subsystems; reactions are grouped by the KEGG pathway of their KEGG reaction, so a group may be only a fragment of its pathway. Arrows are two-way because the pipeline did not curate directions.

1. S-Adenosyl-L-methionine:catechol O-methyltransferase, EC 2.1.1.6
   H(+) + S-adenosyl-L-homocysteine + 3-methoxytyramine <-> S-adenosyl-L-methionine + dopamine  (intracellular)
   Genes: BRAFLDRAFT_287036 or BRAFLDRAFT_58314

2. 3,4-Dihydroxy-L-phenylalanine carboxy-lyase, EC 4.1.1.25, 4.1.1.28
   H(+) + L-dopa zwitterion <-> CO(2) + dopamine  (intracellular)
   Genes: BRAFLDRAFT_102098 or BRAFLDRAFT_99569

3. 1,2-Benzenediol:oxygen oxidoreductase, EC 1.10.3.1, 1.14.18.1
   dioxygen + 2 L-tyrosine zwitterion <-> 2 L-dopa zwitterion  (intracellular)
   Genes: BRAFLDRAFT_57224 or BRAFLDRAFT_233334

4. L-Tyrosine,L-dopa:oxygen oxidoreductase, EC 1.10.3.1, 1.14.18.1
   L-dopa zwitterion + dioxygen + L-tyrosine zwitterion <-> L-dopaquinone zwitterion + H2O + L-dopa zwitterion  (intracellular)
   Genes: BRAFLDRAFT_57224